Organism: Manihot esculenta
Source: MapMan bin assignment (MapMan store resource 540)

Pseudouridine synthase component Nap57/CBF5 (2):
- LOC110599728 (H/ACA ribonucleoprotein complex subunit 4)
- LOC110617627 (H/ACA ribonucleoprotein complex subunit 4)

Core component Gar1 (2):
- LOC110621148 (putative H/ACA ribonucleoprotein complex subunit 1-like protein 1)
- LOC110622385 (putative H/ACA ribonucleoprotein complex subunit 1-like protein 1)

Core component Nop10 (2):
- LOC122721470 (H/ACA ribonucleoprotein complex subunit 3-like protein)
- LOC110629571 (H/ACA ribonucleoprotein complex subunit 3-like protein)

Non-core component Nhp2/Naf1 (1):
LOC110627377

MapMan bin: Protein biosynthesis > ribosome biogenesis > rRNA biosynthesis > post-transcriptional rRNA modification > pseudouridylation > H/ACA small nucleolar ribonucleoprotein (snoRNP) rRNA pseudouridylation complex
Identifier: 17.1.1.2.2.1
Parent bin: Protein biosynthesis > ribosome biogenesis > rRNA biosynthesis > post-transcriptional rRNA modification > pseudouridylation
Child terms with annotated genes: Protein biosynthesis > ribosome biogenesis > rRNA biosynthesis > post-transcriptional rRNA modification > pseudouridylation > H/ACA small nucleolar ribonucleoprotein (snoRNP) rRNA pseudouridylation complex > pseudouridine synthase component Nap57/CBF5 (2); Protein biosynthesis > ribosome biogenesis > rRNA biosynthesis > post-transcriptional rRNA modification > pseudouridylation > H/ACA small nucleolar ribonucleoprotein (snoRNP) rRNA pseudouridylation complex > core component Gar1 (2); Protein biosynthesis > ribosome biogenesis > rRNA biosynthesis > post-transcriptional rRNA modification > pseudouridylation > H/ACA small nucleolar ribonucleoprotein (snoRNP) rRNA pseudouridylation complex > core component Nop10 (2); Protein biosynthesis > ribosome biogenesis > rRNA biosynthesis > post-transcriptional rRNA modification > pseudouridylation > H/ACA small nucleolar ribonucleoprotein (snoRNP) rRNA pseudouridylation complex > non-core component Nhp2/Naf1 (1)
